Organism: Maribacter luteus. Proteins placed by automatic annotation (unreviewed entries).

Sub-pathway: (R)-pantoate from 3-methyl-2-oxobutanoate
Step 1 of 2: 3-methyl-2-oxobutanoate hydroxymethyltransferase (EC 2.1.2.11). Genes: panB (GJ691_17545, A0A6I2MSP3)
  (6R)-5,10-methylene-5,6,7,8-tetrahydrofolate + 3-methyl-2-oxobutanoate + H2O = 2-dehydropantoate + (6S)-5,6,7,8-tetrahydrofolate [RHEA:11824]
Step 2 of 2: 2-dehydropantoate 2-reductase (EC 1.1.1.169). Genes: GJ691_12955 (A0A6I2MQG4)
  (R)-pantoate + NADP(+) = 2-dehydropantoate + NADPH + H(+) [RHEA:16233]

Sub-pathway: beta-alanine from L-aspartate
Step 1 of 1: aspartate 1-decarboxylase (EC 4.1.1.11). Genes: panD (GJ691_02065, A0A6I2MGM0)
  L-aspartate + H(+) = beta-alanine + CO2 [RHEA:19497]

Sub-pathway: (R)-pantothenate from (R)-pantoate and beta-alanine
Step 1 of 1: pantoate--beta-alanine ligase (AMP-forming) (EC 6.3.2.1). Genes: panC (GJ691_02060, A0A6I2MIG6)
  (R)-pantoate + beta-alanine + ATP = (R)-pantothenate + AMP + diphosphate + H(+) [RHEA:10912]

Pathway: (R)-pantothenate biosynthesis (cofactor biosynthesis) in Maribacter luteus.
